L-histidine biosynthesis in Kineococcus rhizosphaerae

Class: Amino-acid biosynthesis. Proteins placed by automatic annotation (unreviewed entries).

Sub-pathway: L-histidine from 5-phospho-alpha-D-ribose 1-diphosphate
Step 1 of 9: ATP phosphoribosyltransferase (EC 2.4.2.17). Genes: hisG (CLV37_101204, A0A2T0RA10)
  1-(5-phospho-beta-D-ribosyl)-ATP + diphosphate = 5-phospho-alpha-D-ribose 1-diphosphate + ATP [RHEA:18473]
Step 2 of 9: phosphoribosyl-ATP diphosphatase (EC 3.6.1.31). Genes: hisE (CLV37_101203, A0A2T0R9Z9)
  1-(5-phospho-beta-D-ribosyl)-ATP + H2O = 1-(5-phospho-beta-D-ribosyl)-5'-AMP + diphosphate + H(+) [RHEA:22828]
Step 3 of 9: phosphoribosyl-AMP cyclohydrolase (EC 3.5.4.19); phosphoribosyl-ATP diphosphatase (EC 3.6.1.31). Genes: hisI (CLV37_101210, A0A2T0R9X6)
  1-(5-phospho-beta-D-ribosyl)-5'-AMP + H2O = 1-(5-phospho-beta-D-ribosyl)-5-[(5-phospho-beta-D-ribosylamino)methylideneamino]imidazole-4-carboxamide [RHEA:20049]
  1-(5-phospho-beta-D-ribosyl)-ATP + H2O = 1-(5-phospho-beta-D-ribosyl)-5'-AMP + diphosphate + H(+) [RHEA:22828]
Step 4 of 9: 1-(5-phosphoribosyl)-5-[(5-phosphoribosylamino)methylideneamino]imidazole-4-carboxamide isomerase (EC 5.3.1.16). Genes: hisA (CLV37_102537, A0A2T0R8W8)
  1-(5-phospho-beta-D-ribosyl)-5-[(5-phospho-beta-D-ribosylamino)methylideneamino]imidazole-4-carboxamide = 5-[(5-phospho-1-deoxy-D-ribulos-1-ylimino)methylamino]-1-(5-phospho-beta-D-ribosyl)imidazole-4-carboxamide [RHEA:15469]
Step 5 of 9: imidazole glycerol-phosphate synthase (EC 4.3.2.10). Genes: hisF (CLV37_101208, A0A2T0R9X2)
  5-[(5-phospho-1-deoxy-D-ribulos-1-ylimino)methylamino]-1-(5-phospho-beta-D-ribosyl)imidazole-4-carboxamide + L-glutamine = D-erythro-1-(imidazol-4-yl)glycerol 3-phosphate + 5-amino-1-(5-phospho-beta-D-ribosyl)imidazole-4-carboxamide + L-glutamate + H(+) [RHEA:24793]
Step 5 of 9: imidazole glycerol-phosphate synthase (EC 4.3.2.10); glutaminase (EC 3.5.1.2). Genes: hisH (CLV37_102535, A0A2T0R8S9)
  5-[(5-phospho-1-deoxy-D-ribulos-1-ylimino)methylamino]-1-(5-phospho-beta-D-ribosyl)imidazole-4-carboxamide + L-glutamine = D-erythro-1-(imidazol-4-yl)glycerol 3-phosphate + 5-amino-1-(5-phospho-beta-D-ribosyl)imidazole-4-carboxamide + L-glutamate + H(+) [RHEA:24793]
  L-glutamine + H2O = L-glutamate + NH4(+) [RHEA:15889]
Step 6 of 9: imidazoleglycerol-phosphate dehydratase (EC 4.2.1.19). Genes: hisB (CLV37_102534, A0A2T0R8R9)
  D-erythro-1-(imidazol-4-yl)glycerol 3-phosphate = 3-(imidazol-4-yl)-2-oxopropyl phosphate + H2O [RHEA:11040]
Step 7 of 9: histidinol-phosphate transaminase (EC 2.6.1.9). Genes: hisC (CLV37_102533, A0A2T0R8W0)
  L-histidinol phosphate + 2-oxoglutarate = 3-(imidazol-4-yl)-2-oxopropyl phosphate + L-glutamate [RHEA:23744]
Step 8 of 9: histidinol-phosphatase (EC 3.1.3.15). Genes: CLV37_10523 (A0A2T0R448), CLV37_102347 (A0A2T0R8E9)
  L-histidinol phosphate + H2O = L-histidinol + phosphate [RHEA:14465]
Step 9 of 9: histidinol dehydrogenase (EC 1.1.1.23). Genes: hisD (CLV37_102516, A0A2T0R8P7)
  L-histidinol + 2 NAD(+) + H2O = L-histidine + 2 NADH + 3 H(+) [RHEA:20641]

Not placed at a step:
Other members. Genes: CLV37_115115 (A0A2T0QXU3), CLV37_115120 (A0A2T0QXU9), CLV37_113155 (A0A2T0QYT6)
